Organism: Cohnella lupini. Proteins placed by automatic annotation (unreviewed entries).

Member: glycerol-3-phosphate dehydrogenase [NAD(P)(+)] (EC 1.1.1.94); glycerol-3-phosphate dehydrogenase (NAD(+)) (EC 1.1.1.8). Genes: gpsA (DFP95_106261, A0A3D9IFX9)
  sn-glycerol 3-phosphate + NAD(+) = dihydroxyacetone phosphate + NADH + H(+) [RHEA:11092]
  sn-glycerol 3-phosphate + NADP(+) = dihydroxyacetone phosphate + NADPH + H(+) [RHEA:11096]
Member: glycerol-3-phosphate dehydrogenase [NAD(P)(+)] (EC 1.1.1.94). Genes: DFP95_10797 (A0A3D9IBW3)
  sn-glycerol 3-phosphate + NADP(+) = dihydroxyacetone phosphate + NADPH + H(+) [RHEA:11096]
Member: heptaprenylglyceryl phosphate synthase (EC 2.5.1.n9). Genes: pcrB (DFP95_1108, A0A3D9I8Q1)
  sn-glycerol 1-phosphate + all-trans-heptaprenyl diphosphate = 3-heptaprenyl-sn-glycero-1-phosphate + diphosphate [RHEA:33495]

Pathway: glycerophospholipid metabolism (membrane lipid metabolism) in Cohnella lupini.
